(R)-pantothenate biosynthesis in Peribacillus deserti

Class: Cofactor biosynthesis. Proteins placed by automatic annotation (unreviewed entries).

Sub-pathway: (R)-pantoate from 3-methyl-2-oxobutanoate
Step 1 of 2: 3-methyl-2-oxobutanoate hydroxymethyltransferase (EC 2.1.2.11). Genes: panB (CUU66_19265, A0A2N5M1W9)
  (6R)-5,10-methylene-5,6,7,8-tetrahydrofolate + 3-methyl-2-oxobutanoate + H2O = 2-dehydropantoate + (6S)-5,6,7,8-tetrahydrofolate [RHEA:11824]
Step 2 of 2: 2-dehydropantoate 2-reductase (EC 1.1.1.169). Genes: CUU66_22460 (A0A2N5LZZ2), CUU66_12910 (A0A2N5M546)
  (R)-pantoate + NADP(+) = 2-dehydropantoate + NADPH + H(+) [RHEA:16233]

Sub-pathway: beta-alanine from L-aspartate
Step 1 of 1: aspartate 1-decarboxylase (EC 4.1.1.11). Genes: panD (CUU66_19275, A0A2N5M1X4)
  L-aspartate + H(+) = beta-alanine + CO2 [RHEA:19497]

Sub-pathway: (R)-pantothenate from (R)-pantoate and beta-alanine
Step 1 of 1: pantoate--beta-alanine ligase (AMP-forming) (EC 6.3.2.1). Genes: panC (CUU66_19270, A0A2N5M1W2)
  (R)-pantoate + beta-alanine + ATP = (R)-pantothenate + AMP + diphosphate + H(+) [RHEA:10912]
